Organism: Mus musculus (translated from human by orthology)

Regulation collected from pathway and interaction resources:
Epm2a (Laforin) activates [this gene product] [BioGRID, HINT, IntAct, Lit-BM-17, SIGNOR; PMID 21505799, 26546463, 15930137, 16115820, 18029386, 22578008, 23922729, 26648032, 30041081, 33961781, 18617530]
Foxp3 (Forkhead box protein P3) regulates transcription of [this gene product] [HTRIdb; PMID 20554955]

Target: Nhlrc1
Identifier: Q8BR37
Protein name: E3 ubiquitin-protein ligase NHLRC1